Pathway: Homologous recombination - Thermus aquaticus
KEGG pathway taq03440
Organism: Thermus aquaticus (Prokaryotes > Bacteria > Deinococcota > Thermus)
The steps and any description are KEGG's general ones. This genome's genes are matched to them by orthology.
Class: Genetic Information Processing > Replication and repair

Genes:
- TO73_1287: single-stranded-DNA-specific exonuclease RecJ [K07462; EC 3.1.-.-]
- TO73_0127: single-stranded DNA-binding protein [K03111]
- TO73_2770: single-stranded DNA-binding protein [K03111]
- TO73_2213: DNA recombination and repair protein RecF [K03629]
- TO73_1129: DNA recombination and repair protein RecO [K03584]
- TO73_0491: recombination protein RecR [K06187]
- TO73_0318: RecA protein [K03553]
- TO73_0712: DNA polymerase I [K02335; EC 2.7.7.7]
- TO73_0152: holliday junction DNA helicase RuvA [K03550]
- TO73_1792: holliday junction DNA helicase RuvB [K03551; EC 5.6.2.4]
- TO73_1235: crossover junction endodeoxyribonuclease RuvC [K01159; EC 3.1.21.10]
- TO73_1374: ATP-dependent DNA helicase RecG [K03655; EC 5.6.2.4]
- TO73_2344: ATP-dependent DNA helicase RecG-related protein [K03655; EC 5.6.2.4]
- TO73_0028: DNA polymerase III alpha subunit [K02337; EC 2.7.7.7]
- TO73_0002: DNA polymerase III beta subunit [K02338; EC 2.7.7.7]
- TO73_0180: DNA polymerase III beta clamp processivity factor [K02338; EC 2.7.7.7]
- TO73_2118: DNA polymerase III delta prime subunit [K02343; EC 2.7.7.7]
- TO73_2159: DNA polymerase III subunits gamma and tau [K02343; EC 2.7.7.7]
- TO73_1484: DNA polymerase III delta subunit [K02340; EC 2.7.7.7]
- TO73_1159: DNA polymerase III alpha subunit [K02342; EC 2.7.7.7]
- TO73_1456: DNA polymerase III epsilon subunit [K02342; EC 2.7.7.7]
- TO73_2375: helicase PriA essential for oriC/DnaA-independent DNA replication [K04066; EC 5.6.2.4]
